Pathway: One carbon pool by folate - Mucispirillum schaedleri
KEGG pathway msch00670
Organism: Mucispirillum schaedleri (Prokaryotes > Bacteria > Deferribacterota > Mucispirillum)
Projected from a reference pathway through KEGG orthologs, so not all of it need apply to this organism.
Class: Metabolism > Metabolism of cofactors and vitamins

## C1-unit interconversion, prokaryotes (module M00140, partly present)
1) Tetrahydrofolate <=> 5,10-Methylenetetrahydrofolate. 5,10-Methylenetetrahydrofolate + Glycine + H2O <=> Tetrahydrofolate + L-Serine (R00945, EC 2.1.2.1). Catalysed by glycine hydroxymethyltransferase: glyA (N508_000106).
2) 5,10-Methylenetetrahydrofolate <=> 5,10-Methenyltetrahydrofolate. 5,10-Methylenetetrahydrofolate + NADP+ <=> 5,10-Methenyltetrahydrofolate + NADPH (R01220, EC 1.5.1.5). Catalysed by methylenetetrahydrofolate dehydrogenase (NADP+) / methenyltetrahydrofolate cyclohydrolase: folD (N508_001339).
3) 5,10-Methenyltetrahydrofolate <=> 10-Formyltetrahydrofolate. 5,10-Methenyltetrahydrofolate + H2O <=> 10-Formyltetrahydrofolate + H+ (R01655, EC 3.5.4.9). Catalysed by methylenetetrahydrofolate dehydrogenase (NADP+) / methenyltetrahydrofolate cyclohydrolase: folD.
4) 10-Formyltetrahydrofolate <=> Tetrahydrofolate. Reaction R00943. No gene is listed for this step.

## Further reactions
- 5-Methyltetrahydrofolate <=> Tetrahydrofolate. 5-Methyltetrahydrofolate + L-Homocysteine <=> Tetrahydrofolate + L-Methionine (R00946, EC 2.1.1.13). Catalysed by 5-methyltetrahydrofolate--homocysteine methyltransferase: metH (N508_001827).
- 5,10-Methylenetetrahydrofolate <=> Tetrahydrofolate. 5,10-Methylenetetrahydrofolate + dUMP + NADPH + H+ <=> Tetrahydrofolate + dTMP + NADP+ (R06613, EC 2.1.1.148). Catalysed by thymidylate synthase (FAD): thyX (N508_001962).
- 5,10-Methylenetetrahydrofolate => 5-Methyltetrahydrofolate. 5-Methyltetrahydrofolate + NAD+ <=> 5,10-Methylenetetrahydrofolate + NADH + H+ (R07168, EC 1.5.1.54). Catalysed by methylenetetrahydrofolate reductase (NADH): metF (N508_001840).
- Folinic acid => 5,10-Methenyltetrahydrofolate. ATP + Folinic acid + H+ <=> ADP + Orthophosphate + 5,10-Methenyltetrahydrofolate (R02301, EC 6.3.3.2). Catalysed by 5-formyltetrahydrofolate cyclo-ligase: N508_000205.
- 5,10-Methenyltetrahydrofolate => Tetrahydrofolate. 5'-Phosphoribosylglycinamide + 5,10-Methenyltetrahydrofolate + H2O <=> 5'-Phosphoribosyl-N-formylglycinamide + Tetrahydrofolate (R04326, EC 2.1.2.2). Catalysed by phosphoribosylglycinamide formyltransferase 1: purN (N508_001306).
- 10-Formyltetrahydrofolate => Tetrahydrofolate. L-Methionyl-tRNA + 10-Formyltetrahydrofolate <=> Tetrahydrofolate + N-Formylmethionyl-tRNA (R03940, EC 2.1.2.9). Catalysed by methionyl-tRNA formyltransferase: fmt_1 (N508_001401), fmt_2 (N508_001443).
- 10-Formyltetrahydrofolate <=> Tetrahydrofolate. 10-Formyltetrahydrofolate + 5'-Phosphoribosylglycinamide <=> Tetrahydrofolate + 5'-Phosphoribosyl-N-formylglycinamide (R04325, EC 2.1.2.2). Catalysed by phosphoribosylglycinamide formyltransferase 1: purN.
- 10-Formyltetrahydrofolate <=> Tetrahydrofolate. 10-Formyltetrahydrofolate + 1-(5'-Phosphoribosyl)-5-amino-4-imidazolecarboxamide <=> Tetrahydrofolate + 1-(5'-Phosphoribosyl)-5-formamido-4-imidazolecarboxamide (R04560, EC 2.1.2.3). Catalysed by phosphoribosylaminoimidazolecarboxamide formyltransferase / IMP cyclohydrolase: purH (N508_000546).
